UDP-alpha-D-glucuronate biosynthesis in Leucobacter komagatae

Class: Nucleotide-sugar biosynthesis. Proteins placed by automatic annotation (unreviewed entries).

Sub-pathway: UDP-alpha-D-glucuronate from UDP-alpha-D-glucose
Step 1 of 1: UDP-glucose 6-dehydrogenase (EC 1.1.1.22). Genes: FB468_2554 (A0A542Y8T6)
  UDP-alpha-D-glucose + 2 NAD(+) + H2O = UDP-alpha-D-glucuronate + 2 NADH + 3 H(+) [RHEA:23596]
